Organism: Polaribacter butkevichii. Proteins placed by automatic annotation (unreviewed entries).

Sub-pathway: cob(II)yrinate a,c-diamide from sirohydrochlorin (anaerobic route)
Step 6 of 10: cobalt-precorrin-5B (C(1))-methyltransferase (EC 2.1.1.195). Genes: cbiD (BTO14_05385, A0A2P6CCU2)
  Co-precorrin-5B + S-adenosyl-L-methionine = Co-precorrin-6A + S-adenosyl-L-homocysteine [RHEA:26285]
Step 10 of 10: cobyrinate a,c-diamide synthase (glutamine-hydrolyzing) (EC 6.3.5.11). Genes: cbiA (BTO14_05370, A0A2P6CCT6)
  cob(II)yrinate + 2 L-glutamine + 2 ATP + 2 H2O = cob(II)yrinate a,c diamide + 2 L-glutamate + 2 ADP + 2 phosphate + 2 H(+) [RHEA:26289]

Sub-pathway: adenosylcobalamin from cob(II)yrinate a,c-diamide
Step 2 of 7: corrinoid adenosyltransferase (EC 2.5.1.17). Genes: BTO14_05365 (A0A2P6CCU4), BTO14_09070 (A0A2P6CES1)
  2 cob(II)alamin + reduced [electron-transfer flavoprotein] + 2 ATP = 2 adenosylcob(III)alamin + 2 triphosphate + oxidized [electron-transfer flavoprotein] + 3 H(+) [RHEA:28671]
  2 cob(II)yrinate a,c diamide + reduced [electron-transfer flavoprotein] + 2 ATP = 2 adenosylcob(III)yrinate a,c-diamide + 2 triphosphate + oxidized [electron-transfer flavoprotein] + 3 H(+) [RHEA:11528]
Step 5 of 7: adenosylcobinamide-phosphate guanylyltransferase (EC 2.7.7.62); adenosylcobinamide kinase (EC 2.7.1.156). Genes: BTO14_07120 (A0A2P6CDP9)
  adenosylcob(III)inamide phosphate + GTP + H(+) = adenosylcob(III)inamide-GDP + diphosphate [RHEA:22712]
  adenosylcob(III)inamide + ATP = adenosylcob(III)inamide phosphate + ADP + H(+) [RHEA:15769]
  adenosylcob(III)inamide + GTP = adenosylcob(III)inamide phosphate + GDP + H(+) [RHEA:15765]
Step 7 of 7: adenosylcobinamide-GDP ribazoletransferase (EC 2.7.8.26). Genes: cobS (BTO14_07130, A0A2P6CDR4)
  alpha-ribazole 5'-phosphate + adenosylcob(III)inamide-GDP = adenosylcob(III)alamin 5'-phosphate + GMP + H(+) [RHEA:23560]
  alpha-ribazole + adenosylcob(III)inamide-GDP = adenosylcob(III)alamin + GMP + H(+) [RHEA:16049]

Not placed at a step:
Other members. Genes: BTO14_05395 (A0A2P6CCT4), BTO14_05390 (A0A2P6CCT7), cobQ (BTO14_05455, A0A2P6CCU8), cobD (BTO14_05445, A0A2P6CCV2), BTO14_05415 (A0A2P6CCW0), BTO14_05410 (A0A2P6CCZ0), BTO14_05400 (A0A2P6CFL3)

Pathway: adenosylcobalamin biosynthesis (cofactor biosynthesis) in Polaribacter butkevichii.
